# RNA processing > RNA 3'-end processing > mRNA polyadenylation > Cleavage Factor II (CF-IIm) complex > component Pcf11

Organism: Capsicum annuum
Source: MapMan bin assignment (PLAZA 5.0)

Genes assigned to this bin (3):
- CAN.G824.30
- CAN.G1138.18
- CAN.G208.5

Identifier: 16.3.1.5.2
Parent bin: RNA processing > RNA 3'-end processing > mRNA polyadenylation > Cleavage Factor II (CF-IIm) complex
